Pyruvate fermentation to lactate in Macrobrachium nipponense

Class: Fermentation. Proteins placed by automatic annotation (unreviewed entries).

Sub-pathway: (S)-lactate from pyruvate
Step 1 of 1: L-lactate dehydrogenase (EC 1.1.1.27). Genes: LDH (A0A3S7MI75)
  (S)-lactate + NAD(+) = pyruvate + NADH + H(+) [RHEA:23444]
